L-homocysteine biosynthesis in Rehaibacterium terrae

Class: Amino-acid biosynthesis. Proteins placed by automatic annotation (unreviewed entries).

Sub-pathway: L-homocysteine from S-adenosyl-L-homocysteine
Step 1 of 1: adenosylhomocysteinase (EC 3.13.2.1). Genes: ahcY (HNQ58_000952, A0A7W7XZ20)
  S-adenosyl-L-homocysteine + H2O = L-homocysteine + adenosine [RHEA:21708]
